A KEGG organism pathway
Organism: Carbonicoccus zhangzhihongae (Prokaryotes > Bacteria > Actinomycetota > Carbonicoccus)
Projected from a reference pathway through KEGG orthologs, so not all of it need apply to this organism.
Only part of this genome's gene assignments is listed here.

## Reactions
* Urocanate => 4-Imidazolone-5-propanoate. 4-Imidazolone-5-propanoate <=> Urocanate + H2O (R02914, EC 4.2.1.49). Catalysed by urocanate hydratase: hutU (ACQBAR_11575).

The pathway described above: Histidine metabolism - Carbonicoccus zhangzhihongae
KEGG pathway czn00340
Class: Metabolism > Amino acid metabolism
